Fatty acid biosynthesis in Agarivorans albus MKT 106

Class: Lipid metabolism. Proteins placed by automatic annotation (unreviewed entries).

Member: enoyl-[acyl-carrier-protein] reductase (NADH) (EC 1.3.1.9); trans-2-enoyl-CoA reductase (NAD(+)) (EC 1.3.1.44). Genes: fabV (AALB_0432, R9PGA1), fabV (AALB_2934, R9PNE6)
  a 2,3-saturated acyl-[ACP] + NAD(+) = a (2E)-enoyl-[ACP] + NADH + H(+) [RHEA:10240]
  a 2,3-saturated acyl-CoA + NAD(+) = a (2E)-enoyl-CoA + NADH + H(+) [RHEA:18177]
Member: beta-ketoacyl-[acyl-carrier-protein] synthase III (EC 2.3.1.180). Genes: fabH (AALB_3655, R9PQI7), fabH (AALB_4035, R9PRN2)
  malonyl-[ACP] + acetyl-CoA + H(+) = 3-oxobutanoyl-[ACP] + CO2 + CoA [RHEA:12080]
Member: 3-hydroxyacyl-[acyl-carrier-protein] dehydratase (EC 4.2.1.59); trans-2-decenoyl-[acyl-carrier-protein] isomerase (EC 5.3.3.14). Genes: fabA (AALB_1750, R9PJZ8)
  a (3R)-hydroxyacyl-[ACP] = a (2E)-enoyl-[ACP] + H2O [RHEA:13097]
  (3R)-hydroxydecanoyl-[ACP] = (2E)-decenoyl-[ACP] + H2O [RHEA:41860]
  (2E)-decenoyl-[ACP] = (3Z)-decenoyl-[ACP] [RHEA:23568]
Member: 3-oxoacyl-[acyl-carrier-protein] reductase (EC 1.1.1.100). Genes: AALB_3653 (R9PQL0)
  a (3R)-hydroxyacyl-[ACP] + NADP(+) = a 3-oxoacyl-[ACP] + NADPH + H(+) [RHEA:17397]
Member: beta-ketoacyl-[acyl-carrier-protein] synthase I (EC 2.3.1.41). Genes: AALB_3731 (R9PU69)
  a fatty acyl-[ACP] + malonyl-[ACP] + H(+) = a 3-oxoacyl-[ACP] + holo-[ACP] + CO2 [RHEA:22836]
  (3Z)-decenoyl-[ACP] + malonyl-[ACP] + H(+) = 3-oxo-(5Z)-dodecenoyl-[ACP] + holo-[ACP] + CO2 [RHEA:54940]
Member: beta-ketoacyl-[acyl-carrier-protein] synthase I (EC 2.3.1.41); beta-ketoacyl-[acyl-carrier-protein] synthase II (EC 2.3.1.179). Genes: AALB_3651 (R9PU53)
  a fatty acyl-[ACP] + malonyl-[ACP] + H(+) = a 3-oxoacyl-[ACP] + holo-[ACP] + CO2 [RHEA:22836]
  (9Z)-hexadecenoyl-[ACP] + malonyl-[ACP] + H(+) = 3-oxo-(11Z)-octadecenoyl-[ACP] + holo-[ACP] + CO2 [RHEA:55040]
Other members. Genes: AALB_2377 (R9PLR0), acpP (AALB_3652, R9PQ99)
